Cofactor and Prosthetic Group Biosynthesis in Idiomarina sediminum DSM 21906
Subsystem of EMBL GEMs Idiomarina sediminum DSM 21906, a genome-scale metabolic model of Idiomarina sediminum DSM 21906. It holds 121 reactions and 108 genes.
The model file names no subsystems; reactions are grouped by the subsystem or pathway that their identifiers have in BiGG, VMH, KEGG or MetaCyc, so a group may be only a fragment of its pathway.

- Chorismate + L-Glutamine => 4-amino-4-deoxychorismate + L-Glutamate in the cytosol. 4-amino-4-deoxychorismate synthase (EC 2.6.1.85), encoded by WP_026860366.1 and WP_026860712.1.
- 4-amino-4-deoxychorismate => 4-Aminobenzoate + H+ + Pyruvate in the cytosol. 4-aminobenzoate synthase (EC 4.1.3.38), encoded by WP_026862151.1 or WP_051207172.1.
- 4-Aminobenzoate + 6-hydroxymethyl-dihydropterin pyrophosphate => Dihydropteroate + Diphosphate in the cytosol. Dihydropteroate synthase (EC 2.5.1.15), encoded by WP_026861856.1.
- ATP + Dihydropteroate + L-Glutamate => ADP + 7,8-Dihydrofolate + H+ + Phosphate in the cytosol. Dihydrofolate synthase (EC 6.3.2.17), encoded by WP_026861807.1.
- 7,8-Dihydrofolate + H+ + NADPH <=> NADP+ + 5,6,7,8-Tetrahydrofolate in the cytosol. Dihydrofolate reductase (EC 1.5.1.3), encoded by WP_026860251.1 or WP_026861516.1.
- Glyceraldehyde 3-phosphate + H+ + Pyruvate => CO2 + 1-deoxy-D-xylulose 5-phosphate in the cytosol. 1-deoxy-D-xylulose 5-phosphate synthase (EC 2.2.1.7), encoded by WP_026860879.1.
- 1-deoxy-D-xylulose 5-phosphate + H+ + NADPH => 2-C-methyl-D-erythritol 4-phosphate + NADP+ in the cytosol. 1-deoxy-D-xylulose reductoisomerase (EC 1.1.1.267), encoded by WP_026862069.1.
- 2-C-methyl-D-erythritol 4-phosphate + CTP + H+ => 4-(cytidine 5'-diphospho)-2-C-methyl-D-erythritol + Diphosphate in the cytosol. 2-C-methyl-D-erythritol 4-phosphate cytidylyltransferase (EC 2.7.7.60), encoded by WP_034728082.1.
- 4-(cytidine 5'-diphospho)-2-C-methyl-D-erythritol + ATP => 2-phospho-4-(cytidine 5'-diphospho)-2-C-methyl-D-erythritol + ADP + H+ in the cytosol. 4-(cytidine 5'-diphospho)-2-C-methyl-D-erythritol kinase (EC 2.7.1.148), encoded by WP_026861897.1.
- 2-phospho-4-(cytidine 5'-diphospho)-2-C-methyl-D-erythritol => 2-C-methyl-D-erythritol 2,4-cyclodiphosphate + CMP in the cytosol. 2-C-methyl-D-erythritol 2,4-cyclodiphosphate synthase (EC 4.6.1.12), encoded by WP_026862112.1.
- 2-C-methyl-D-erythritol 2,4-cyclodiphosphate + NADH => 1-hydroxy-2-methyl-2-(E)-butenyl 4-diphosphate + H2O + NAD+ in the cytosol. 2C-methyl-D-erythritol 2,4 cyclodiphosphate dehydratase, encoded by WP_026861568.1.
- H+ + 1-hydroxy-2-methyl-2-(E)-butenyl 4-diphosphate + NADH => Dimethylallyl diphosphate + H2O + NAD+ in the cytosol. 1-hydroxy-2-methyl-2-(E)-butenyl 4-diphosphate reductase (dmpp) (EC 1.17.1.2), encoded by WP_026861725.1 or WP_026862281.1.
- Dimethylallyl diphosphate + Isopentenyl diphosphate => Geranyl diphosphate + Diphosphate in the cytosol. Dimethylallyltranstransferase (EC 2.5.1.1), encoded by WP_026860880.1.
- Geranyl diphosphate + Isopentenyl diphosphate => Farnesyl diphosphate + Diphosphate in the cytosol. Geranyltranstransferase (EC 2.5.1.10), encoded by WP_026860880.1.
- Farnesyl diphosphate + H2O + Protoheme => Heme O + Diphosphate in the cytosol. Heme O synthase (EC 2.5.1.-), encoded by WP_026861351.1.
- Farnesyl diphosphate + 5 Isopentenyl diphosphate => All-trans-Octaprenyl diphosphate + 5 Diphosphate in the cytosol. Octaprenyl pyrophosphate synthase (EC 2.5.1.90), encoded by WP_026861512.1.
- 1,4-Dihydroxy-2-naphthoate + H+ + All-trans-Octaprenyl diphosphate => 2-Demethylmenaquinol 8 + CO2 + Diphosphate in the cytosol. 1,4-dihydroxy-2-naphthoate octaprenyltransferase (EC 2.5.1.74), encoded by WP_051206896.1.
- 2-Demethylmenaquinol 8 + S-Adenosyl-L-methionine => S-Adenosyl-L-homocysteine + H+ + Menaquinol 8 in the cytosol. S-adenosylmethione:2-demthylmenaquinole methyltransferase (menaquinone 8) (EC 2.1.1.163), encoded by WP_026860661.1.
- 4-Hydroxybenzoate + All-trans-Octaprenyl diphosphate => 3-Octaprenyl-4-hydroxybenzoate + Diphosphate in the cytosol. Hydroxybenzoate octaprenyltransferase (EC 2.5.1.39), no gene assigned.
- 3-Octaprenyl-4-hydroxybenzoate + H+ => 2-Octaprenylphenol + CO2 in the cytosol. Octaprenyl-hydroxybenzoate decarboxylase (EC 4.1.1.98), encoded by WP_026860673.1.
- 2-Octaprenylphenol + 0.5 O2 => 2-Octaprenyl-6-hydroxyphenol in the cytosol. 2-Octaprenylphenol hydroxylase, encoded by WP_034727387.1.
- Farnesyl diphosphate + 8 Isopentenyl diphosphate => 8 Diphosphate + Undecaprenyl diphosphate in the cytosol. Undecaprenyl diphosphate synthase (EC 2.5.1, 2.5.1.31, 2.5.1.), encoded by WP_026862067.1.
- H+ + 1-hydroxy-2-methyl-2-(E)-butenyl 4-diphosphate + NADH => H2O + Isopentenyl diphosphate + NAD+ in the cytosol. 1-hydroxy-2-methyl-2-(E)-butenyl 4-diphosphate reductase (ipdp) (EC 1.17.1.2), encoded by WP_026861725.1 or WP_026862281.1.
- 2-C-methyl-D-erythritol 2,4-cyclodiphosphate + 2 Flavodoxin reduced + H+ => 2 Flavodoxin semi oxidized + 1-hydroxy-2-methyl-2-(E)-butenyl 4-diphosphate + H2O in the cytosol. 2C-methyl-D-erythritol 2,4 cyclodiphosphate dehydratase, encoded by (WP_026860938.1 and WP_026861568.1) or (WP_026861568.1 and WP_026861799.1).
- 1-deoxy-D-xylulose 5-phosphate + NAD+ + O-Phospho-4-hydroxy-L-threonine => CO2 + H+ + 2 H2O + NADH + Pyridoxine 5'-phosphate + Phosphate in the cytosol. Pyridoxine 5'-phosphate synthase, encoded by WP_026860811.1 and WP_026862103.1.
- O2 + Pyridoxine 5'-phosphate => Hydrogen peroxide + Pyridoxal 5'-phosphate in the cytosol. Pyridoxine 5'-phosphate oxidase (EC 1.4.3.5), encoded by WP_026861084.1 or WP_026861390.1.
- D-Alanine + Pyridoxal 5'-phosphate => Pyridoxamine 5'-phosphate + Pyruvate in the cytosol. D-alanine transaminase, encoded by WP_026861319.1 or WP_026861909.1 or (WP_026861319.1 and WP_026861909.1).
- H2O + Pyridoxamine 5'-phosphate => Phosphate + Pyridoxamine in the cytosol. Hypothetical enyme (EC 3.1.3.74), no gene assigned.
- H2O + O2 + Pyridoxamine 5'-phosphate => Hydrogen peroxide + Ammonium + Pyridoxal 5'-phosphate in the cytosol. Pyridoxamine 5'-phosphate oxidase (EC 1.4.3.5), encoded by WP_026861084.1 or WP_026861390.1.
- L-Alanine + Pyridoxal 5'-phosphate => Pyridoxamine 5'-phosphate + Pyruvate in the cytosol. Alanine transaminase, encoded by WP_026861319.1 or WP_026861909.1 or (WP_026861319.1 and WP_026861909.1).
- ATP + L-Cysteine + 1-deoxy-D-xylulose 5-phosphate + L-Tyrosine => 4-Methyl-5-(2-phosphoethyl)-thiazole + L-Alanine + AMP + CO2 + H+ + H2O + Diphosphate + 4-Hydroxy-benzyl alcohol in the cytosol. Thiazole phosphate synthesis, encoded by WP_026860877.1.
- 2-Methyl-4-amino-5-hydroxymethylpyrimidine diphosphate + 4-Methyl-5-(2-phosphoethyl)-thiazole + H+ => Diphosphate + Thiamin monophosphate in the cytosol. Thiamine-phosphate diphosphorylase (EC 2.5.1.3), no gene assigned.
- ATP + Thiamin monophosphate => ADP + Thiamine diphosphate in the cytosol. Thiamine-phosphate kinase (EC 2.7.4.16), encoded by WP_026860877.1 or WP_026860882.1.
- ATP + L-Cysteine + L-Glutamate => ADP + Gamma-L-Glutamyl-L-cysteine + H+ + Phosphate in the cytosol. Gamma-glutamylcysteine synthetase (EC 6.3.2.2), encoded by WP_026860386.1.
- ATP + Gamma-L-Glutamyl-L-cysteine + Glycine => ADP + Reduced glutathione + H+ + Phosphate in the cytosol. Glutathione synthetase (EC 6.3.2.3), encoded by WP_026860821.1.
- Formaldehyde + Reduced glutathione <=> Hydroxymethylglutathione in the cytosol. Formaldehyde glutathione ligase (spontaneous) (EC 4.4.1.22), spontaneous (no gene).
- Hydroxymethylglutathione + NAD+ <=> S-Formylglutathione + H+ + NADH in the cytosol. Formaldehyde dehydrogenase (EC 1.1.1, 1.1.1.284), encoded by WP_026860604.1.
- S-Formylglutathione + H2O => Formate + Reduced glutathione + H+ in the cytosol. S-Formylglutathione hydralase (EC 3.1.2.12), encoded by WP_026860257.1.
- Oxidized glutathione + H+ + NADPH <=> 2 Reduced glutathione + NADP+ in the cytosol. Glutathione oxidoreductase (EC 1.8.1.7), encoded by WP_026860703.1.
- ATP + L-Glutamate + TRNA (Glu) => AMP + L-Glutamyl-tRNA(Glu) + Diphosphate in the cytosol. Glutamyl-tRNA synthetase (EC 6.1.1.24), encoded by WP_026860794.1 or WP_026862001.1.
- L-Glutamyl-tRNA(Glu) + H+ + NADPH => L-Glutamate 1-semialdehyde + NADP+ + TRNA (Glu) in the cytosol. Glutamyl-tRNA reductase (EC 1.2.1.70), encoded by WP_026861899.1.
- L-Glutamate 1-semialdehyde <=> 5-Amino-4-oxopentanoate in the cytosol. Glutamate-1-semialdehyde aminotransferase (EC 5.4.3.8), encoded by WP_026860800.1.
- 2 5-Amino-4-oxopentanoate => H+ + 2 H2O + Porphobilinogen in the cytosol. Porphobilinogen synthase (EC 4.2.1.24), encoded by WP_026860669.1.
- H2O + 4 Porphobilinogen => Hydroxymethylbilane + 4 Ammonium in the cytosol. Hydroxymethylbilane synthase (EC 4.3.1.8), encoded by WP_026860487.1.
- Hydroxymethylbilane => H2O + Uroporphyrinogen III in the cytosol. Uroporphyrinogen-III synthase (EC 4.2.1.75), encoded by WP_051206893.1.
- 4 H+ + Uroporphyrinogen III => 4 CO2 + Coproporphyrinogen III in the cytosol. Uroporphyrinogen decarboxylase (uroporphyrinogen III) (EC 4.1.1.37), encoded by WP_026860723.1.
- Coproporphyrinogen III + 2 H+ + O2 => 2 CO2 + 2 H2O + Protoporphyrinogen IX in the cytosol. Coproporphyrinogen oxidase (O2 required) (EC 1.3.3.3), encoded by WP_026861190.1.
- 1.5 O2 + Protoporphyrinogen IX => 3 H2O + Protoporphyrin in the cytosol. Protoporphyrinogen oxidase (aerobic) (EC 1.3.3.4), encoded by WP_026860802.1 or WP_034728005.1.
- Fe2+ + Protoporphyrin => 2 H+ + Protoheme in the cytosol. Ferrochelatase (EC 4.99.1.1), encoded by WP_026860960.1.
- 2 S-Adenosyl-L-methionine + Coproporphyrinogen III => 2 CO2 + 2 5'-Deoxyadenosine + 2 L-Methionine + Protoporphyrinogen IX in the cytosol. Oxygen Independent coproporphyrinogen-III oxidase (EC 1.3.99.22), encoded by WP_026860508.1 or WP_034727200.1.
- 5'-Deoxyadenosine + H2O => 5'-deoxyribose + Adenine in the cytosol. 5'-deoxyadenosine nuclosidase, no gene assigned.
- L-Glutamate + 2-Oxo-3-hydroxy-4-phosphobutanoate <=> 2-Oxoglutarate + O-Phospho-4-hydroxy-L-threonine in the cytosol. O-Phospho-4-hydroxy-L-threonine:2-oxoglutarate aminotransferase (EC 2.6.1.52), encoded by WP_026862285.1.
- H2O + O-Phospho-4-hydroxy-L-threonine => 4-Hydroxy-L-threonine + Phosphate in the cytosol. 4-Hydroxy-L-threonine synthase (EC 4.2.3.1), encoded by WP_026861254.1.
- 4-Hydroxy-L-threonine + ATP => ADP + H+ + O-Phospho-4-hydroxy-L-threonine in the cytosol. 4-Hydroxy-L-threonine kinase (EC 2.7.1), encoded by WP_026861255.1.
- 2-Demethylmenaquinone 8 + S-Adenosyl-L-methionine => S-Adenosyl-L-homocysteine + H+ + Menaquinone 8 in the cytosol. S-adenosylmethione:2-demethylmenaquinone methyltransferase, encoded by WP_026860545.1 or WP_026860661.1.
- L-Aspartate + Menaquinone 8 => H+ + Iminoaspartate + Menaquinol 8 in the cytosol. L-aspartate oxidase, encoded by WP_026862094.1.
- Dihydroxyacetone phosphate + Iminoaspartate => 2 H2O + Phosphate + Quinolinate in the cytosol. Quinolinate synthase (EC 2.5.1.72), encoded by WP_034727954.1.
- 2 H+ + 5-Phospho-alpha-D-ribose 1-diphosphate + Quinolinate => CO2 + Nicotinate D-ribonucleotide + Diphosphate in the cytosol. Nicotinate-nucleotide diphosphorylase (carboxylating) (EC 2.4.2.19), encoded by WP_026861491.1.
- L-Aspartate + H+ => Beta-Alanine + CO2 in the cytosol. Aspartate 1-decarboxylase (EC 4.1.1.15), encoded by WP_026860789.1.
- Beta-Alanine + ATP + (R)-Pantoate => AMP + H+ + (R)-Pantothenate + Diphosphate in the cytosol. Pantothenate synthase (EC 6.3.2.1), encoded by WP_026860790.1.
- ATP + (R)-Pantothenate => D-4'-Phosphopantothenate + ADP + H+ in the cytosol. Pantothenate kinase (EC 2.7.1.33), encoded by WP_026860479.1.
- D-4'-Phosphopantothenate + CTP + L-Cysteine => N-((R)-4-Phosphopantothenoyl)-L-cysteine + CMP + H+ + Diphosphate in the cytosol. Phosphopantothenate-cysteine ligase (EC 6.3.2.5), encoded by WP_026861338.1.
- N-((R)-4-Phosphopantothenoyl)-L-cysteine + H+ => CO2 + Pantetheine 4'-phosphate in the cytosol. Phosphopantothenoylcysteine decarboxylase (EC 4.1.1.36), encoded by WP_026861338.1.
- ATP + H+ + Pantetheine 4'-phosphate => Dephospho-CoA + Diphosphate in the cytosol. Pantetheine-phosphate adenylyltransferase (EC 2.7.7.3), encoded by WP_026861369.1.
- ATP + Dephospho-CoA => ADP + CoA + H+ in the cytosol. Dephospho-CoA kinase (EC 2.7.1.24), encoded by WP_026861487.1.
- L-Aspartate + Ubiquinone-8 => H+ + Iminoaspartate + Ubiquinol-8 in the cytosol. L-aspartate oxidase, encoded by WP_026862094.1.
- L-Aspartate + Fumarate => H+ + Iminoaspartate + Succinate in the cytosol. L-aspartate oxidase (EC 1.5.99), encoded by WP_026862094.1.
- L-Aspartate + O2 => H+ + Hydrogen peroxide + Iminoaspartate in the cytosol. L-aspartate oxidase (EC 1.4.3.16), encoded by WP_026862094.1.
- L-Cysteine + Dethiobiotin => L-Alanine + Biotin + 2 H+ in the cytosol. Biotin synthase (ala-L producing), encoded by WP_026862161.1.
- Dethiobiotin + 2 Sulfur <=> Biotin + Hydrogen sulfide in the cytosol. Biotin synthase (EC 2.8.1.6), no gene assigned.
- S-Adenosyl-L-methionine + Dethiobiotin + Sulfur => Biotin + 5'-Deoxyadenosine + H+ + L-Methionine in the cytosol. Biotin synthase (EC 2.8.1.6), encoded by WP_026862161.1.
- Chorismate => 4-Hydroxybenzoate + Pyruvate in the cytosol. Chorismate pyruvate lyase (EC 4.1.3.40), encoded by WP_051207005.1.
- D-Ribulose 5-phosphate => 3,4-dihydroxy-2-butanone 4-phosphate + Formate + H+ in the cytosol. 3,4-Dihydroxy-2-butanone-4-phosphate synthase (EC 4.1.99.12), encoded by WP_026861911.1.
- 4-(1-D-Ribitylamino)-5-aminouracil + 3,4-dihydroxy-2-butanone 4-phosphate => 6,7-Dimethyl-8-(1-D-ribityl)lumazine + 2 H2O + Phosphate in the cytosol. Riboflavin synthase (EC 2.5.1.78), encoded by WP_026860875.1 or WP_026862324.1.
- 2 6,7-Dimethyl-8-(1-D-ribityl)lumazine => 4-(1-D-Ribitylamino)-5-aminouracil + Riboflavin in the cytosol. Riboflavin synthase (EC 2.5.1.9), encoded by WP_026860875.1.
- H+ + NADPH + Riboflavin => NADP+ + Reduced riboflavin in the cytosol. Flavin reductase (EC 1.5.1.41), encoded by WP_026860674.1.
- H+ + NADH + Riboflavin => NAD+ + Reduced riboflavin in the cytosol. Flavin reductase (NAD) (EC 1.5.1.41), encoded by WP_026860674.1.
- ATP + Riboflavin => ADP + FMN + H+ in the cytosol. Riboflavin kinase (EC 2.7.1.26), encoded by WP_026861721.1.
- ATP + FMN + H+ => FAD + Diphosphate in the cytosol. FMN adenylyltransferase (EC 2.7.7.2), encoded by WP_026861721.1.
- FMN + H+ + NADH => Reduced FMN + NAD+ in the cytosol. FMN reductase (EC 1.5.1.42), encoded by WP_026860400.1 or WP_026860674.1.
- FMN + H+ + NADPH => Reduced FMN + NADP+ in the cytosol. FMN reductase (EC 1.5.1.39), encoded by WP_026860674.1.
- H+ + O-Succinylbenzoyl-CoA => 1,4-dihydroxy-2-napthoyl-CoA + H2O in the cytosol. 1,4-dihydroxy-2-napthoyl-CoA synthase, no gene assigned.
- 1,4-dihydroxy-2-napthoyl-CoA + H2O => CoA + 1,4-Dihydroxy-2-naphthoate + H+ in the cytosol. 1,4-dihydroxy-2-napthoyl-CoA thioesterase, encoded by WP_026861749.1.
- D-Erythrose 4-phosphate + H2O + NAD+ <=> 4-Phospho-D-erythronate + 2 H+ + NADH in the cytosol. Erythrose 4-phosphate dehydrogenase (EC 1.2.1.72), encoded by WP_026860619.1 or WP_026860827.1.
- 4-Phospho-D-erythronate + NAD+ <=> H+ + NADH + 2-Oxo-3-hydroxy-4-phosphobutanoate in the cytosol. Erythronate 4-phosphate (4per) dehydrogenase (EC 1.1.1.290), encoded by WP_051207114.1.
- FAD + H+ + NADH => FADH2 + NAD+ in the cytosol. FAD reductase (EC 1.5.1.45), encoded by WP_026860674.1.
- FADH2 + 2 Fe3+ => FAD + 2 Fe2+ + 2 H+ in the cytosol. Fe(III) reduction, encoded by WP_026860674.1.
- FADH2 + 2 Fe2+ + 2 IscS with bound sulfur + IscU with bound [2Fe-2S] cluster => FAD + 6 H+ + 2 IscS sulfur acceptor protein + IscU with two bound [2Fe-2S] clusters in the cytosol. ISC [2Fe-2S] Synthesis II, encoded by WP_026860488.1 and WP_026861556.1 and WP_026861557.1.
- L-Cysteine + IscS sulfur acceptor protein => L-Alanine + IscS with bound sulfur in the cytosol. ISC Cysteine desulfuration, encoded by WP_026861556.1.
- [2Fe-1S] desulfurated iron-sulfur cluster + IscS with bound sulfur + IscU scaffold protein => 4 H+ + IscS sulfur acceptor protein + IscU with bound [2Fe-2S] cluster in the cytosol. ISC [2Fe-2S] regeneration, encoded by WP_026861556.1 and WP_026861557.1.
- 4 H+ + IscU with bound [2Fe-2S] cluster => [2Fe-2S] iron-sulfur cluster + IscU scaffold protein in the cytosol. ISC [2Fe-2S] Transfer, encoded by WP_026861557.1 and WP_026861558.1.
- [2Fe-2S] iron-sulfur cluster + S-Adenosyl-L-methionine + Dethiobiotin => [2Fe-1S] desulfurated iron-sulfur cluster + Biotin + 5'-Deoxyadenosine + H+ + L-Methionine in the cytosol. Biotin synthase, encoded by WP_026862161.1.
- FADH2 + 2 H+ + IscU with two bound [2Fe-2S] clusters => FAD + IscU with bound [4Fe-4S] cluster in the cytosol. ISC [4Fe-4S] Reduction, encoded by WP_026861557.1.
- 4 H+ + IscU with bound [4Fe-4S] cluster => [4Fe-4S] iron-sulfur cluster + IscU scaffold protein in the cytosol. ISC [4Fe-4S] Transfer, encoded by WP_026861557.1 and WP_026861558.1.
- [4Fe-4S] iron-sulfur cluster + 2 S-Adenosyl-L-methionine + H+ + NAD+ + Octanoate (protein bound) => [2Fe-2S] iron-sulfur cluster + 2 5'-Deoxyadenosine + 2 Fe2+ + Lipoate (protein bound) + 2 L-Methionine + NADH in the cytosol. Lipoate synthase, encoded by WP_026861869.1.
- ATP + GDP => AMP + H+ + Guanosine 3',5'-bis(diphosphate) in the cytosol. GDP diphosphokinase (EC 2.7.6.5), encoded by WP_026860650.1 or WP_026862105.1.
- H2O + Guanosine 3',5'-bis(diphosphate) => GDP + Diphosphate in the cytosol. Guanosine-3',5'-bis(diphosphate) 3'-diphosphatase (EC 3.1.7.2), encoded by WP_026860650.1.
- GTP + H2O => 2-Amino-4-hydroxy-6-(erythro-1,2,3-trihydroxypropyl)dihydropteridine triphosphate + Formate + H+ in the cytosol. GTP cyclohydrolase I (EC 3.5.4.16), encoded by WP_026861524.1.
- 2-Amino-4-hydroxy-6-(erythro-1,2,3-trihydroxypropyl)dihydropteridine triphosphate + H2O => Dihydroneopterin monophosphate + H+ + Diphosphate in the cytosol. Dihydroneopterin triphosphate pyrophosphatase (EC 3.6.1.67), encoded by WP_026860496.1 or WP_026861485.1 or WP_026861532.1 or WP_051207180.1.
- Dihydroneopterin monophosphate + H2O => Dihydroneopterin + Phosphate in the cytosol. Dihydroneopterin monophosphate dephosphorylase (EC 3.6.1.-), encoded by WP_026860496.1 or WP_026861532.1 or WP_034728128.1 or WP_051207180.1.
- Dihydroneopterin <=> 6-hydroxymethyl dihydropterin + Glycolaldehyde in the cytosol. Dihydroneopterin aldolase reversible (EC 4.1.2.25), encoded by WP_026860451.1.
- 6-hydroxymethyl dihydropterin + ATP => 6-hydroxymethyl-dihydropterin pyrophosphate + AMP + H+ in the cytosol. 6-hydroxymethyl-dihydropterin pyrophosphokinase (EC 2.7.6.3), encoded by WP_026860450.1 or WP_026860792.1.
- GTP + 3 H2O => 2,5-Diamino-6-(ribosylamino)-4-(3H)-pyrimidinone 5'-phosphate + Formate + 2 H+ + Diphosphate in the cytosol. GTP cyclohydrolase II (25drapp) (EC 3.5.4.25), no gene assigned.
- 2,5-Diamino-6-(ribosylamino)-4-(3H)-pyrimidinone 5'-phosphate + H+ + H2O => 5-Amino-6-(5'-phosphoribosylamino)uracil + Ammonium in the cytosol. Diaminohydroxyphosphoribosylaminopryrimidine deaminase (25drapp) (EC 3.5.4.26), encoded by WP_034728404.1.
- 5-Amino-6-(5'-phosphoribosylamino)uracil + H+ + NADPH => 5-Amino-6-(5'-phosphoribitylamino)uracil + NADP+ in the cytosol. 5-amino-6-(5-phosphoribosylamino)uracil reductase (EC 1.1.1.193), encoded by WP_034728404.1.
- 5-Amino-6-(5'-phosphoribitylamino)uracil + H2O => 4-(1-D-Ribitylamino)-5-aminouracil + Phosphate in the cytosol. Pyrimidine phosphatase (EC 3.1.3.-), no gene assigned.
- ATP + GTP => AMP + Guanosine 3'-diphosphate 5'-triphosphate + H+ in the cytosol. GTP diphosphokinase (EC 2.7.6.5), encoded by WP_026862105.1.
- Guanosine 3'-diphosphate 5'-triphosphate + H2O => GTP + Diphosphate in the cytosol. Guanosine 3'-diphosphate 5'-triphosphate 3'-diphosphatase (EC 3.1.7.2), encoded by WP_026860650.1.
- Guanosine 3'-diphosphate 5'-triphosphate + H2O => H+ + Phosphate + Guanosine 3',5'-bis(diphosphate) in the cytosol. Guanosine-5'-triphosphate,3'-diphosphate diphosphatase (EC 3.6.1.40), encoded by WP_034727390.1 or WP_034727802.1.
- 4-Amino-5-hydroxymethyl-2-methylpyrimidine + ATP => 4-Amino-2-methyl-5-phosphomethylpyrimidine + ADP + H+ in the cytosol. Hydroxymethylpyrimidine kinase (ATP) (EC 2.7.1.49), encoded by WP_026860358.1.
- 4-Amino-2-methyl-5-phosphomethylpyrimidine + ATP => 2-Methyl-4-amino-5-hydroxymethylpyrimidine diphosphate + ADP in the cytosol. Phosphomethylpyrimidine kinase (EC 2.7.4.7), no gene assigned.
- H+ + Octanoyl-ACP (n-C8:0ACP) => Acyl carrier protein + Octanoate (protein bound) in the cytosol. Lipoyl(octanoyl) transferase, encoded by WP_026861870.1.
- 3-Methyl-2-oxobutanoate + H2O + 5,10-Methylenetetrahydrofolate => 2-Dehydropantoate + 5,6,7,8-Tetrahydrofolate in the cytosol. 3-methyl-2-oxobutanoate hydroxymethyltransferase (EC 2.1.2.11), encoded by WP_026860791.1.
- 2-Dehydropantoate + H+ + NADPH => NADP+ + (R)-Pantoate in the cytosol. 2-dehydropantoate 2-reductase (EC 1.1.1.169), encoded by WP_026861912.1 or WP_034727807.1.
- H2O + NAD+ => AMP + 2 H+ + NMN in the cytosol. NAD diphosphatase (EC 3.6.1.9), encoded by WP_026860722.1 or WP_034727158.1.
- ATP + H+ + NMN => NAD+ + Diphosphate in the cytosol. Nicotinamide-nucleotide adenylyltransferase (EC 2.7.7.18), encoded by WP_026861880.1.
- ATP + NAD+ => ADP + H+ + NADP+ in the cytosol. NAD kinase (EC 2.7.1.23), encoded by WP_026861840.1.
- ATP + Deamino-NAD+ + Ammonium => AMP + H+ + NAD+ + Diphosphate in the cytosol. NAD synthase (nh3) (EC 6.3.1.5), encoded by WP_026861088.1.
- ATP + H+ + Octanoate (n-C8:0) => AMP + Octanoate (protein bound) + Diphosphate in the cytosol. Octanoate non-lipoylated apo domain ligase, encoded by WP_026861266.1.
- ATP + Pyridoxal => ADP + H+ + Pyridoxal 5'-phosphate in the cytosol. Pyridoxal kinase (EC 2.7.1.35), no gene assigned.
- ATP + N Ribosylnicotinamide C11H15N2O5 => ADP + H+ + NMN in the cytosol. Ribosylnicotinamide kinase (EC 2.7.1.22), no gene assigned.

Genes: WP_026861255.1, WP_026861254.1, WP_026862151.1, WP_051207172.1, WP_026860366.1, WP_026860712.1, WP_026861319.1, WP_026861909.1, WP_026860661.1, WP_026860545.1, WP_034728404.1, WP_026860789.1, WP_026862094.1, WP_026862161.1, WP_026861897.1, WP_051207005.1, WP_026861190.1, WP_026860508.1, WP_034727200.1, WP_026861911.1, WP_026860251.1, WP_026861516.1, WP_026861807.1, WP_051206896.1, WP_026861749.1, WP_026860451.1, WP_026861856.1, WP_026860880.1, WP_026861725.1, WP_026862281.1, WP_026860496.1, WP_026861532.1, WP_034728128.1, WP_051207180.1, WP_026861485.1, WP_026861487.1, WP_026861912.1, WP_034727807.1, WP_026862069.1, WP_026860879.1, WP_026860619.1, WP_026860827.1, WP_026860674.1, WP_026860604.1, WP_026860960.1, WP_026861721.1, WP_026860400.1, WP_026860800.1, WP_026860650.1, WP_026862105.1, WP_026860386.1, WP_026861899.1, WP_026860794.1, WP_026862001.1, WP_026860703.1, WP_026860821.1, WP_026861524.1, WP_034727390.1, WP_034727802.1, WP_026861351.1, WP_026860487.1, WP_026860358.1, WP_026860450.1, WP_026860792.1, WP_026861556.1, WP_026861557.1, WP_026860488.1, WP_026861558.1, WP_026861870.1, WP_026861869.1, WP_026861568.1, WP_026860938.1, WP_026861799.1, WP_026862112.1, WP_034728082.1, WP_026860791.1, WP_026860722.1, WP_034727158.1, WP_026861840.1, WP_026861088.1, WP_026861880.1, WP_026861491.1, WP_026861512.1, WP_026861266.1, WP_026862285.1, WP_026860673.1, WP_034727387.1, WP_026860790.1, WP_026861084.1, WP_026861390.1, WP_026860811.1, WP_026862103.1, WP_051207114.1, WP_026860479.1, WP_026860669.1, WP_026861338.1, WP_026860802.1, WP_034728005.1, WP_026861369.1, WP_034727954.1, WP_026860875.1, WP_026862324.1, WP_026860257.1, WP_026860877.1, WP_026860882.1, WP_026862067.1, WP_051206893.1, WP_026860723.1